UDP-alpha-D-glucuronate biosynthesis in Chryseobacterium salivictor

Class: Nucleotide-sugar biosynthesis. Proteins placed by automatic annotation (unreviewed entries).

Sub-pathway: UDP-alpha-D-glucuronate from UDP-alpha-D-glucose
Step 1 of 1: UDP-glucose 6-dehydrogenase (EC 1.1.1.22). Genes: tuaD (NBC122_00638, A0A4V1AKU4)
  UDP-alpha-D-glucose + 2 NAD(+) + H2O = UDP-alpha-D-glucuronate + 2 NADH + 3 H(+) [RHEA:23596]
